Organism: Triticum turgidum
Source: MapMan bin assignment (PLAZA 5.0)

Genes assigned to this bin (1):
- TRITD6Av1G000590

MapMan bin: Redox homeostasis > thiol-based redox regulation > thioredoxin reductase activities > ferredoxin-dependent thioredoxin reductase (FTR) complex > subunit beta
Identifier: 10.4.1.2.2
Parent bin: Redox homeostasis > thiol-based redox regulation > thioredoxin reductase activities > ferredoxin-dependent thioredoxin reductase (FTR) complex
